Pathway: Penicillin and cephalosporin biosynthesis - Nocardioides renjunii
KEGG pathway nrn00311
Organism: Nocardioides renjunii (Prokaryotes > Bacteria > Actinomycetota > Nocardioides)
Genes are placed on KEGG's reference pathway by orthology. The organism may not use every step.
Only part of this genome's gene assignments is listed here.
Class: Metabolism > Biosynthesis of other secondary metabolites

Penicillins (Penams) and cephalosporins (cephems) are beta-lactam antibiotics containing 6-aminopenicillanate (6-APA) and 7-aminocephalosporanate (7-ACA) nuclei, respectively. 6-APA and 7-ACA are key intermediates for a variety of semisynthetic penicillin and cephalosporin derivatives. Penicillins are produced only by fungi, while cephalosporins (including cephamycins) are produced by fungi and bacteria. Both antibiotics are synthesized from L-2-aminoadipate, L-cysteine and L-valine through a common pathway. It starts with the condensation of these three amino acids by the non-ribosomal peptide synthetase to form the tripeptide delta-(L-2-aminoadipyl)-L-cysteinyl-D-valine (ACV). The linear ACV tripeptide is then converted to bicyclic isopenicillin N by isopenicillin N synthase, in which the beta-lactam ring is formed. Isopenicillin N is the branch point of penicillin and cephalosporin pathways.

## Reactions
Cephalosporin C => (7R)-7-(5-Carboxy-5-oxopentanoyl)aminocephalosporinate. Cephalosporin C + H2O + Oxygen <=> (7R)-7-(5-Carboxy-5-oxopentanoyl)aminocephalosporinate + Ammonia + Hydrogen peroxide (R07400, EC 1.4.3.3). Catalysed by D-amino-acid oxidase: SHK17_04235.
